# Pentose phosphate pathway - Thermogladius calderae
KEGG pathway thg00030
Organism: Thermogladius calderae (Prokaryotes > Archaea > Thermoproteota > Thermogladius)
The steps and any description are KEGG's general ones. This genome's genes are matched to them by orthology.
Class: Metabolism > Carbohydrate metabolism

The pentose phosphate pathway is a process of glucose turnover that produces NADPH as reducing equivalents and pentoses as essential parts of nucleotides. There are two different phases in the pathway. One is irreversible oxidative phase in which glucose-6P is converted to ribulose-5P by oxidative decarboxylation, and NADPH is generated. The other is reversible non-oxidative phase in which phosphorylated sugars are interconverted to generate xylulose-5P, ribulose-5P, and ribose-5P. Phosphoribosyl pyrophosphate (PRPP) formed from ribose-5P is an activated compound used in the biosynthesis of histidine and purine/pyrimidine nucleotides. This pathway map also shows the Entner-Doudoroff pathway where 6-P-gluconate is dehydrated and then cleaved into pyruvate and glyceraldehyde-3P.

Pentose phosphate pathway, archaea, fructose-6P => ribose-5P (module M00580, complete in this genome):
(1) D-Fructose 6-phosphate <=> D-arabino-Hex-3-ulose 6-phosphate. D-arabino-Hex-3-ulose 6-phosphate <=> D-Fructose 6-phosphate (R05339, EC 5.3.1.27). Catalysed by 6-phospho-3-hexuloisomerase: TCELL_0643.
(2) D-arabino-Hex-3-ulose 6-phosphate <=> D-Ribulose 5-phosphate. D-Ribulose 5-phosphate + Formaldehyde <=> D-arabino-Hex-3-ulose 6-phosphate (R05338, EC 4.1.2.43). Catalysed by 3-hexulose-6-phosphate synthase: TCELL_0740.
(3) D-Ribulose 5-phosphate <=> D-Ribose 5-phosphate. D-Ribose 5-phosphate <=> D-Ribulose 5-phosphate (R01056, EC 5.3.1.6). Catalysed by ribose 5-phosphate isomerase A: TCELL_0092; ribose 5-phosphate isomerase B: TCELL_0113.

Further reactions:
- D-Fructose 6-phosphate <=> alpha-D-Glucose 6-phosphate. alpha-D-Glucose 6-phosphate <=> D-Fructose 6-phosphate (R13199, EC 5.3.1.9). Catalysed by glucose/mannose-6-phosphate isomerase: TCELL_0469.
- alpha-D-Glucose 6-phosphate <=> beta-D-Glucose 6-phosphate (R02739, EC 5.3.1.9). Catalysed by glucose/mannose-6-phosphate isomerase: TCELL_0469.
- D-Fructose 1,6-bisphosphate <=> D-Glyceraldehyde 3-phosphate. D-Fructose 1,6-bisphosphate <=> Glycerone phosphate + D-Glyceraldehyde 3-phosphate (R01068, EC 4.1.2.13). Catalysed by fructose 1,6-bisphosphate aldolase/phosphatase: TCELL_0264; fructose-bisphosphate aldolase, class I: TCELL_1407.
- D-Ribose 5-phosphate <=> 5-Phospho-alpha-D-ribose 1-diphosphate. ATP + D-Ribose 5-phosphate <=> AMP + 5-Phospho-alpha-D-ribose 1-diphosphate (R01049, EC 2.7.6.1). Catalysed by ribose-phosphate pyrophosphokinase: TCELL_0790, TCELL_0070.
- D-Glyceraldehyde => D-Glycerate. D-Glyceraldehyde + H2O + Oxidized ferredoxin <=> D-Glycerate + H+ + Reduced ferredoxin (R08571, EC 1.2.7.5). Catalysed by aldehyde:ferredoxin oxidoreductase: TCELL_0599.
- D-Glyceraldehyde 3-phosphate => 3-Phospho-D-glycerate. D-Glyceraldehyde 3-phosphate + NADP+ + H2O <=> 3-Phospho-D-glycerate + NADPH + H+ (R01058, EC 1.2.1.90). Catalysed by glyceraldehyde-3-phosphate dehydrogenase [NAD(P)+]: TCELL_0871.
- D-Glyceraldehyde 3-phosphate => 3-Phospho-D-glycerate. D-Glyceraldehyde 3-phosphate + NAD+ + H2O <=> 3-Phospho-D-glycerate + NADH + H+ (R10860, EC 1.2.1.90). Catalysed by glyceraldehyde-3-phosphate dehydrogenase [NAD(P)+]: TCELL_0871.
- D-Fructose 1,6-bisphosphate => D-Fructose 6-phosphate. D-Fructose 1,6-bisphosphate + H2O <=> D-Fructose 6-phosphate + Orthophosphate (R00762, EC 3.1.3.11). Catalysed by fructose 1,6-bisphosphate aldolase/phosphatase: TCELL_0264.
- alpha-D-Glucose 6-phosphate <=> beta-D-Fructose 6-phosphate (R02740, EC 5.3.1.9). Catalysed by glucose/mannose-6-phosphate isomerase: TCELL_0469.
- D-Ribose <=> D-Ribose 5-phosphate. ATP + D-Ribose <=> ADP + D-Ribose 5-phosphate (R01051, EC 2.7.1.15). Catalysed by ribokinase: TCELL_0721, TCELL_1003, TCELL_1164.
- alpha-D-Ribose 1-phosphate <=> D-Ribose 5-phosphate (R01057, EC 5.4.2.2, 5.4.2.7). Catalysed by phosphomannomutase / phosphoglucomutase: TCELL_0030, TCELL_0943; phosphopentomutase: TCELL_1240.
- 2-Deoxy-D-ribose 1-phosphate <=> 2-Deoxy-D-ribose 5-phosphate (R02749, EC 5.4.2.7). Catalysed by phosphopentomutase: TCELL_1240.
- 2-Deoxy-D-ribose 5-phosphate <=> D-Glyceraldehyde 3-phosphate. 2-Deoxy-D-ribose 5-phosphate <=> D-Glyceraldehyde 3-phosphate + Acetaldehyde (R01066, EC 4.1.2.4). Catalysed by deoxyribose-phosphate aldolase: TCELL_0928.
- Deoxyribose <=> 2-Deoxy-D-ribose 5-phosphate. 2-Deoxy-D-ribose 5-phosphate + ADP <=> Deoxyribose + ATP (R02750, EC 2.7.1.15). Catalysed by ribokinase: TCELL_0721, TCELL_1003, TCELL_1164.
- D-Ribose 1,5-bisphosphate <=> D-Ribulose 1,5-bisphosphate (R10555, EC 5.3.1.29). Catalysed by ribose 1,5-bisphosphate isomerase: TCELL_1141.
- alpha-D-Ribose 1-phosphate => D-Ribose 1,5-bisphosphate. alpha-D-Ribose 1-phosphate + ATP <=> D-Ribose 1,5-bisphosphate + ADP (R13089, EC 2.7.1.239). Catalysed by alpha-D-ribose-1-phosphate 5-kinase (ATP): TCELL_1406.

Modules complete in this genome:
- PRPP biosynthesis, ribose-5P => PRPP (M00005)
- Pentose phosphate pathway, archaea, fructose-6P => ribose-5P (M00580)
- Pentose bisphosphate pathway (nucleoside degradation), archaea, nucleoside/NMP => 3-PGA/glycerone phosphate (M00968)
